A KEGG organism pathway
Organism: Kosakonia cowanii (Prokaryotes > Bacteria > Enterobacteria > Kosakonia)
The steps and any description are KEGG's general ones. This genome's genes are matched to them by orthology.

Reaction sequence 1:
1. D-Glucose 1-phosphate => dTDP-glucose. dTTP + D-Glucose 1-phosphate <=> Diphosphate + dTDP-glucose (R02328, EC 2.7.7.24). Catalysed by glucose-1-phosphate thymidylyltransferase: BWI95_20065.
2. dTDP-glucose => dTDP-4-oxo-6-deoxy-D-glucose. dTDP-glucose <=> dTDP-4-oxo-6-deoxy-D-glucose + H2O (R06513, EC 4.2.1.46). Catalysed by dTDP-glucose 4,6-dehydratase: BWI95_20075.
3. dTDP-4-oxo-6-deoxy-D-glucose <=> dTDP-4-dehydro-beta-L-rhamnose (R06514, EC 5.1.3.13). Catalysed by dTDP-4-dehydrorhamnose 3,5-epimerase: BWI95_20060.
4. dTDP-4-dehydro-beta-L-rhamnose => dTDP-L-rhamnose. dTDP-L-rhamnose + NADP+ <=> dTDP-4-dehydro-beta-L-rhamnose + NADPH + H+ (R02777, EC 1.1.1.133). Catalysed by dTDP-4-dehydrorhamnose reductase: BWI95_20070.

The pathway described above: Polyketide sugar unit biosynthesis - Kosakonia cowanii
KEGG pathway kco00523
Class: Metabolism > Metabolism of terpenoids and polyketides

Modules complete in this genome:
  dTDP-L-Rha biosynthesis, Glc-1P => dTDP-L-Rha (M00793)
